# RNA biosynthesis > transcriptional regulation > transcription factor (SRS)

Organism: Populus trichocarpa
Source: MapMan bin assignment (PLAZA 5.0)

Genes assigned to this bin (10):
LOC7470018, LOC7456348, LOC18101226, LOC7475019, LOC7460242, LOC7489341, LOC18094338, LOC7493939, LOC18099234, LOC7490677

Identifier: 15.5.45
Parent bin: RNA biosynthesis > transcriptional regulation
